# RNA processing > pre-mRNA splicing > U2-type-intron-specific major spliceosome > U2 small nuclear ribonucleoprotein particle (snRNP) > splicing factor 3B complex > component SF3B6

Organism: Medicago truncatula
Source: MapMan bin assignment (PLAZA 5.0)

Genes assigned to this bin (1):
- Medtr5g089300

Identifier: 16.2.1.2.4.6
Parent bin: RNA processing > pre-mRNA splicing > U2-type-intron-specific major spliceosome > U2 small nuclear ribonucleoprotein particle (snRNP) > splicing factor 3B complex
